# RNA processing > pre-mRNA splicing > U2-type-intron-specific major spliceosome > U1 small nuclear ribonucleoprotein particle (snRNP) > accessory protein activities > pre-mRNA-processing protein (PRP40A/B)

Organism: Sequoiadendron giganteum
Source: MapMan bin assignment (PLAZA 5.0)

Genes assigned to this bin (3):
- SEGI_00144
- SEGI_05969
- SEGI_18842

Identifier: 16.2.1.1.5.4
Parent bin: RNA processing > pre-mRNA splicing > U2-type-intron-specific major spliceosome > U1 small nuclear ribonucleoprotein particle (snRNP) > accessory protein activities
